EMBL GEMs Mastigocladopsis repens PCC 10914: Membrane bioenergetics
Organism: Mastigocladopsis repens PCC 10914
3 reactions and 1 gene.
The model file names no subsystems; reactions are grouped by the subsystem or pathway that their identifiers have in BiGG, VMH, KEGG or MetaCyc, so a group may be only a fragment of its pathway.

1. FMN reductase  NADPH dependent
   FMN + H+ + Nicotinamide adenine dinucleotide phosphate - reduced => Nicotinamide adenine dinucleotide phosphate + Flavin mononucleotide reduced  (cytosol)

2. Menauinol oxidase  72 protons
   4 H+ [cytosol] + 0.5 O2 [cytosol] + Menaquinol 7 [cytosol] => H2O [cytosol] + 4 H+ [extracellular space] + Menaquinone 7 [cytosol]

3. NADH dehydrogenase  Menaquinone 7  no proton
   H+ + Nicotinamide adenine dinucleotide - reduced + Menaquinone 7 => Nicotinamide adenine dinucleotide + Menaquinol 7  (cytosol)
   Genes: WP_026082713.1